One subsystem of EMBL GEMs Bifidobacterium psychraerophilum LMG 21775, a genome-scale metabolic model of Bifidobacterium psychraerophilum LMG 21775: 19 reactions and 20 genes.
The model file names no subsystems; reactions are grouped by the subsystem or pathway that their identifiers have in BiGG, VMH, KEGG or MetaCyc, so a group may be only a fragment of its pathway.

- D-Erythrose 4-phosphate + H2O + Phosphoenolpyruvate -> 2-Dehydro-3-deoxy-D-arabino-heptonate 7-phosphate + Phosphate in the cytosol. 3-deoxy-D-arabino-heptulosonate 7-phosphate synthetase (EC 2.5.1.54), encoded by WP_033494663.1 or WP_033494665.1.
- 2-Dehydro-3-deoxy-D-arabino-heptonate 7-phosphate -> 3-Dehydroquinate + Phosphate in the cytosol. 3-dehydroquinate synthase (EC 4.2.3.4), encoded by WP_033496480.1.
- 3-Dehydroquinate -> 3-Dehydroshikimate + H2O in the cytosol. 3-dehydroquinate dehydratase, irreversible (EC 4.2.1.10), encoded by WP_033495360.1 or WP_033496250.1.
- 3-Dehydroshikimate + H+ + Nicotinamide adenine dinucleotide phosphate - reduced <-> Nicotinamide adenine dinucleotide phosphate + Shikimate in the cytosol. Shikimate dehydrogenase (EC 1.1.1.282), encoded by WP_033496346.1.
- ATP + Shikimate -> ADP + H+ + Shikimate 5-phosphate in the cytosol. Shikimate kinase (EC 2.7.1.71), no gene assigned.
- Phosphoenolpyruvate + Shikimate 5-phosphate <-> 5-O-(1-Carboxyvinyl)-3-phosphoshikimate + Phosphate in the cytosol. 3-phosphoshikimate 1-carboxyvinyltransferase (EC 2.5.1.19), encoded by WP_033496226.1.
- 5-O-(1-Carboxyvinyl)-3-phosphoshikimate -> Chorismate + Phosphate in the cytosol. Chorismate synthase (EC 4.2.3.5), encoded by WP_033496478.1.
- Chorismate + L-Glutamine -> Anthranilate + L-Glutamate + H+ + Pyruvate in the cytosol. Anthranilate synthase (EC 4.1.3.27), encoded by WP_033496451.1.
- Anthranilate + 5-Phospho-alpha-D-ribose 1-diphosphate -> Diphosphate + N-(5-Phospho-D-ribosyl)anthranilate in the cytosol. Anthranilate phosphoribosyltransferase (EC 2.4.2.18), encoded by WP_033495238.1.
- N-(5-Phospho-D-ribosyl)anthranilate -> 1-(2-Carboxyphenylamino)-1-deoxy-D-ribulose 5-phosphate in the cytosol. Phosphoribosylanthranilate isomerase (irreversible) (EC 5.3.1.24), encoded by WP_033497406.1.
- 1-(2-Carboxyphenylamino)-1-deoxy-D-ribulose 5-phosphate + H+ -> C'-(3-Indolyl)-glycerol 3-phosphate + CO2 + H2O in the cytosol. Indole-3-glycerol-phosphate synthase (EC 4.1.1.48), no gene assigned.
- C'-(3-Indolyl)-glycerol 3-phosphate + L-Serine -> Glyceraldehyde 3-phosphate + H2O + L-Tryptophan in the cytosol. Tryptophan synthase (indoleglycerol phosphate) (EC 4.2.1.20), encoded by WP_033496449.1 and WP_033496549.1.
- C'-(3-Indolyl)-glycerol 3-phosphate -> Glyceraldehyde 3-phosphate + Indole in the cytosol. Tryptophan synthase (indoleglycerol phosphate) (EC 4.2.1.20), encoded by WP_033496449.1 and WP_033496549.1.
- Indole + L-Serine -> H2O + L-Tryptophan in the cytosol. Tryptophan synthase (indole) (EC 4.2.1.20), encoded by WP_033496449.1 or (WP_033496449.1 and WP_033496549.1).
- 2-Oxoglutarate + L-Phenylalanine <-> L-Glutamate + Phenylpyruvate in the cytosol. Phenylalanine transaminase (EC 2.6.1.9), encoded by WP_033494641.1 or WP_033496799.1 or WP_033496889.1 or WP_033497110.1.
- 2-Oxoglutarate + L-Tyrosine <-> 3-(4-Hydroxyphenyl)pyruvate + L-Glutamate in the cytosol. Tyrosine transaminase (EC 2.6.1.1, 2.6.1.5, 2.6.1.57), encoded by WP_033494641.1 or WP_033496799.1 or WP_033497110.1.
- Chorismate -> Prephenate in the cytosol. Chorismate mutase (EC 5.4.99.5), encoded by WP_033494597.1.
- Nicotinamide adenine dinucleotide + Prephenate -> 3-(4-Hydroxyphenyl)pyruvate + CO2 + Nicotinamide adenine dinucleotide - reduced in the cytosol. Prephenate dehydrogenase (EC 1.3.1.12), encoded by WP_033494597.1 or WP_081884427.1.
- H+ + Prephenate -> CO2 + H2O + Phenylpyruvate in the cytosol. Prephenate dehydratase (EC 4.2.1.91), encoded by WP_051921897.1.

Genes: WP_033495238.1, WP_033496451.1, WP_033494597.1, WP_033496478.1, WP_033494663.1, WP_033494665.1, WP_033496480.1, WP_033495360.1, WP_033496250.1, WP_033494641.1, WP_033496799.1, WP_033496889.1, WP_033497110.1, WP_081884427.1, WP_051921897.1, WP_033497406.1, WP_033496226.1, WP_033496346.1, WP_033496449.1, WP_033496549.1

Subsystem: Tyrosine, Tryptophan, and Phenylalanine Metabolism